Organism: Ruegeria denitrificans. Proteins placed by automatic annotation (unreviewed entries).

Sub-pathway: 5-aminolevulinate from glycine
Step 1 of 1: 5-aminolevulinate synthase (EC 2.3.1.37). Genes: hemA_1 (RUE5091_00792, A0A0P1IFY2), hemA_3 (RUE5091_04470, A0A0P1IKJ1), hemA_2 (RUE5091_04147, A0A0P1IRY8)
  succinyl-CoA + glycine + H(+) = 5-aminolevulinate + CO2 + CoA [RHEA:12921]

Sub-pathway: coproporphyrinogen-III from 5-aminolevulinate
Step 1 of 4: porphobilinogen synthase (EC 4.2.1.24). Genes: hemB (RUE5091_00637, A0A0P1IFI5)
  2 5-aminolevulinate = porphobilinogen + 2 H2O + H(+) [RHEA:24064]
Step 2 of 4: hydroxymethylbilane synthase (EC 2.5.1.61). Genes: hemC (RUE5091_02071, A0A0P1I9P0)
  4 porphobilinogen + H2O = hydroxymethylbilane + 4 NH4(+) [RHEA:13185]
Step 4 of 4: uroporphyrinogen decarboxylase (EC 4.1.1.37). Genes: hemE (RUE5091_02072, A0A0P1I9K6)
  uroporphyrinogen III + 4 H(+) = coproporphyrinogen III + 4 CO2 [RHEA:19865]

Sub-pathway: protoporphyrinogen-IX from coproporphyrinogen-III (AdoMet route)
Step 1 of 1: coproporphyrinogen dehydrogenase (EC 1.3.98.3). Genes: hemN_1 (RUE5091_03376, A0A0P1IGD8)
  coproporphyrinogen III + 2 S-adenosyl-L-methionine = protoporphyrinogen IX + 2 5'-deoxyadenosine + 2 L-methionine + 2 CO2 [RHEA:15425]

Sub-pathway: protoporphyrin-IX from protoporphyrinogen-IX
Step 1 of 1. Genes: RUE5091_03686 (A0A0P1IHZ7)
  protoporphyrinogen IX + 3 A = protoporphyrin IX + 3 AH2 [RHEA:62000]

Pathway: protoporphyrin-IX biosynthesis (porphyrin-containing compound metabolism) in Ruegeria denitrificans.
